Protein export - Lysinibacillus fusiformis
KEGG pathway lfu03060
Organism: Lysinibacillus fusiformis (Prokaryotes > Bacteria > Bacilli > Lysinibacillus)
The steps and any description are KEGG's general ones. This genome's genes are matched to them by orthology.
Class: Genetic Information Processing > Folding, sorting and degradation

## Genes
  HR49_00990: preprotein translocase subunit SecY [K03076]
  HR49_00790: preprotein translocase subunit SecE [K03073]
  HR49_04720: preprotein translocase subunit SecG [K03075]
  HR49_07280: preprotein translocase subunit SecD [K12257]
  HR49_07255: preprotein translocase subunit YajC [K03210]
  HR49_02575: OxaA precursor [K03217]
  HR49_21220: OxaA precursor [K03217]
  HR49_00105: OxaA-like protein precursor [K03217]
  secA (HR49_20720): preprotein translocase subunit SecA [K03070; EC 7.4.2.8]
  HR49_20250: preprotein translocase subunit SecA [K03070; EC 7.4.2.8]
  HR49_18640: signal recognition particle [K03106; EC 3.6.5.4]
  HR49_18650: cell division protein FtsY [K03110]
  HR49_15705: arsenic ABC transporter ATPase [K01551; EC 7.3.2.7, 7.3.-.-]
  HR49_01465: arsenic ABC transporter ATPase [K01551; EC 7.3.2.7, 7.3.-.-]
  HR49_22960: preprotein translocase subunit TatA [K03116]
  HR49_02890: preprotein translocase subunit TatA [K03116]
  HR49_22965: preprotein translocase subunit TatC [K03118]
  HR49_02895: preprotein translocase subunit TatC [K03118]
  HR49_18610: signal peptidase I [K03100; EC 3.4.21.89]
  HR49_10015: signal peptidase I [K03100; EC 3.4.21.89]
  HR49_18940: peptidase A8 [K03101; EC 3.4.23.36]
